One subsystem of Gut microbiome atlas model msp_1375, a genome-scale metabolic model of unclassified Dialister (metagenomic species pangenome msp_1375): 10 reactions.
The model file names no subsystems; reactions are grouped by the subsystem or pathway that their identifiers have in BiGG, VMH, KEGG or MetaCyc, so a group may be only a fragment of its pathway.

1. Glycerol:NAD+ oxidoreductase, EC 1.1.1.6
   NADH + H+ + Glycerone => NAD + Glycerol  (cytosol)

2. Glycerol:NAD+ oxidoreductase, EC 1.1.1.1, 1.1.1.2, 1.1.1.21, 1.1.1.72
   NADH + H+ + D-Glyceraldehyde => NAD + Glycerol  (cytosol)

3. Glycerol:NADP+ oxidoreductase, EC 1.1.1.1, 1.1.1.2, 1.1.1.21, 1.1.1.72
   NADPH + H+ + D-Glyceraldehyde => NADP + Glycerol  (cytosol)

4. D-Glyceraldehyde:NAD+ oxidoreductase, EC 1.2.1.3
   H2O + NAD + D-Glyceraldehyde => NADH + 2 H+ + Glycerate  (cytosol)

5. acyl-CoA:sn-glycerol-3-phosphate 1-O-acyltransferase, EC 2.3.1.15
   Glycerol-3-phosphate + Acyl-CoA => CoA + 1-Acyl-sn-glycerol 3-phosphate  (cytosol)

6. 1-acylglycerol-3-phosphate O-acyltransferase, EC 2.3.1.51
   1-Acyl-sn-glycerol 3-phosphate + Acyl-CoA => CoA + 1,2-diacyl-sn-glycerol 3-phosphate  (cytosol)

7. ATP:1,2-diacylglycerol 3-phosphotransferase, EC 2.7.1.107
   ATP + 1,2-Diacyl-sn-glycerol => ADP + 1,2-diacyl-sn-glycerol 3-phosphate  (cytosol)

8. 1,2-Diacyl-sn-glycerol acylhydrolase, EC 3.1.1.3, 3.1.1.79
   H2O + 1,2-Diacyl-sn-glycerol => Carboxylic acid + H+ + Glyceride  (cytosol)

9. UDPglucose:1,2-diacylglycerol 3-D-glucosyltransferase, EC 2.4.1.157
   UDP-glucose + 1,2-Diacyl-sn-glycerol <=> UDP + Glcbeta1->3acyl2Gro  (cytosol)

10. Diglucosyl diacylglycerol synthase, EC 2.4.1.-
   UDP-glucose + Glcbeta1->3acyl2Gro <=> UDP + Diglucosyl-diacylglycerol  (cytosol)

Subsystem: Glycerolipid metabolism